purine salvage pathway
Mus musculus, Rat Genome Database Pathway Ontology annotations

The salvage pathway of purine biosynthesis allows for the synthesis of purines from intermediates derived from DNA and RNA degradation pathways. This is important because some tissues are unable to synthesize purines de novo.

Identifier: PW:0000868
Parent terms: is a purine biosynthetic pathway
Evidence codes: ISO sequence orthology

Genes annotated directly (1):
- Hprt1 (hypoxanthine phosphoribosyltransferase 1): ISO PMID:20005278
